UMP biosynthesis III

Organism: Chlamydomonas reinhardtii
Source: ChlamyCyc 9.0 (computationally predicted pathway/genome database)

Reactions in order:
1. 2 ATP + L-glutamine + hydrogencarbonate + H2O => 2 H+ + L-glutamate + 2 ADP + phosphate + carbamoyl phosphate (EC 6.3.5.5; CARBPSYN-RXN)
   enzyme: carbamoyl phosphate synthetase, encoded by Cre06.g308500, Cre08.g358580; evidence: computational
2. L-aspartate + carbamoyl phosphate <=> H+ + N-carbamoyl-L-aspartate + phosphate (EC 2.1.3.2; ASPCARBTRANS-RXN)
   enzyme: aspartate carbamoyltransferase, encoded by Cre02.g079700; evidence: computational
3. H+ + N-carbamoyl-L-aspartate <=> (S)-dihydroorotate + H2O (EC 3.5.2.3; DIHYDROOROT-RXN)
   enzyme: dihydroorotase, encoded by Cre11.g467550; evidence: computational
4. (S)-dihydroorotate + NAD+ => H+ + orotate + NADH (EC 1.3.1.14; OROTATE-REDUCTASE-NADH-RXN)
   enzyme: dihydroorotate dehydrogenase, encoded by Cre06.g287750; evidence: computational
5. 5-phospho-α-D-ribose 1-diphosphate + orotate <=> orotidine 5'-phosphate + diphosphate (EC 2.4.2.10; OROPRIBTRANS-RXN)
   enzyme: orotate phosphoribosyltransferase, encoded by Cre01.g048950; evidence: computational
6. H+ + orotidine 5'-phosphate => CO2 + UMP (EC 4.1.1.23; OROTPDECARB-RXN)
   enzyme: orotidine-5'-phosphate decarboxylase, encoded by Cre01.g048950; evidence: computational

Genes (6): Cre06.g308500, Cre08.g358580, Cre02.g079700, Cre11.g467550, Cre06.g287750, Cre01.g048950

Identifier: PWY-7791
Synonyms: uridine-5'-phosphate biosynthesis III; de novo biosynthesis of uridine-5'-phosphate III; de novo biosynthesis of uridine-5'-monophosphate III
Pathway class: UMP Biosynthesis
Linked pathways: L-glutamine -> L-glutamine biosynthesis I; L-aspartate -> L-aspartate biosynthesis; UMP -> UTP and CTP de novo biosynthesis; 5-phospho-α-D-ribose 1-diphosphate -> PRPP Biosynthesis
Evidence: computational

Summary:
Supporting evidence for this pathway in Chlamydomonas reinhardtii: Enzyme(s) that catalyzes one or more of the key reactions in this pathway were predicted in Chlamydomonas reinhardtii.

Summary from MetaCyc:

General Background

Pyrimidine and purine nucleoside triphosphates are the activated precursors of DNA and RNA. The pyrimidine deoxyribonucleoside triphosphates dCTP and dTTP are incorporated into DNA while the pyrimidine ribonucleoside triphosphates CTP and UTP are incorporated into RNA. In addition, mono- or diphosphorylated forms of pyrimidine nucleotides activate other molecules, as in CMP-3-deoxy-β-D-manno-octulosonate, UDP-α-D-glucose, and dTDP-α-D-fucopyranose, for use in biosynthesis of polysaccharides, glycoproteins and phospholipids [PMID 9576794, 12369616, 16024685, 16669783].

The de novo biosynthetic pathways of pyrimidine nucleotides consume relatively large amounts of high energy phosphate and reducing power, and thus organisms prefer to use salvage pathways when possible. Salvage pathways reutilize exogenous free bases and nucleosides, and some of the resulting pyrimidine nucleotides can enter the de novo biosynthesis pathways to form other nucleotides (see pyrimidine ribonucleosides salvage I, pyrimidine nucleobases salvage I and pyrimidine deoxyribonucleosides salvage).However, the de novo biosynthetic pathways are necessary when exogenous precursors are limiting. In order to conserve resources, the de novo pathways are regulated both by allosteric enzymes and at the gene expression level. These essential, evolutionarily conserved biosynthetic and salvage pathways are found in both prokaryotes and eukaryotes.

L-aspartate, a precursor of pyrimidine ribonucleotides, is derived from oxaloacetate, which is generated in the TCA cycle.

About This Pathway

The de novo pyrimidine nucleotide biosynthetic pathway converts hydrogencarbonate, L-glutamine, L-aspartate and 5-phospho-α-D-ribose 1-diphosphate (PRPP) to UMP (uridine 5'-monophosphate), a pyrimidine nucleotide that can be subsequently converted to all other pyrimidine nucleotides (see UTP and CTP de novo biosynthesis).

The first enzyme, EC 6.3.5.5, forms carbamoyl phosphate, which is not only an intermediate of pyrimidine synthesis but also a precursor for the synthesis of amino acids such as L-arginine, L-citrulline and L-canavanine. The pathway continues with the condensation of carbamoyl phosphate with L-aspartate to form N-carbamoyl-L-aspartate [PMID 8041358]. The products is cyclized to (S)-dihydroorotate, the first intermediate that contains a pyrimidine ring.

The next step, the oxidation of (S)-dihydroorotate to orotate is carried out by different enzymes in different organisms. In general, Gram-positive bacteria and fungi contain class 1 enzymes, which are cytosolic, include FMN cofators, and use fumarate or NAD(P)+ as electron acceptors (EC 1.3.98.1, EC 1.3.1.14, or EC 1.3.1.15). Gram-negative bacteria and eukaryotes possess class 2 enzymes, which are membrane bound and use a quinone as electron acceptor (EC 1.3.5.2).

The final two steps, the condensation of orotate with PRPP forming orotidine 5'-phosphate (OMP) followed by the decarboylation of OMP to UMP, are carried out by the enzymes EC 2.4.2.10 and EC 4.1.1.23. The last step is considered the rate-limiting step of the overall de novo biosynthesis of pyrimidine nucleotides [PMID 7579161].

The de novo biosynthesis of pyrimidine nucleotides appears to be one of the most ancient biochemical pathways as it is evolutionary conserved in all species.

About This Pathway In Bacillus subtilis

A 10.5-kilobase segment of the Bacillus subtilis chromosomal DNA containing the entire pyrimidine biosynthetic gene cluster was cloned, expressed in Escherichia coli, and shown to complement multiple mutants including EG10805, EG10806, EG10807, EG10808, and EG10809 mutants. The gene order in the fragment was reported to be pyrBCADFE [PMID 3106333].

In a subsequent study a somewhat larger 12.5-kilobase segment was cloned and sequenced, and shown to encode the six enzymes of de novo pyrimidine nucleotide biosynthesis as well as two open reading frames of unknown function [PMID 1709162]. The genes are transcribed in one large polycistronic message, in the order ORF1, BSU15490, BSU15500, BSU15510, BSU15520, ORF2, BSU15540, BSU15550, BSU15560. This is very different from the situation in Escherichia coli, where the pyr genes are scattered around the chromosome and are not coordinately regulated.

The ORF 1 region was later shown to contain a 151-nucleotide (nt) untranslated leader; pyrR, encoding a 20-kDa protein; and pyrP, encoding a 46-kDa protein. PyrR is a regulator that binds to a conserved sequence in the pyr mRNA and disrupts the antiterminator, permitting terminator hairpin formation and promoting transcription termination. PyrP is a probable integral membrane uracil permease [PMID 8206849]. ORF2 was shown to be BSU15530, encoding the electron transfer subunit of dihydroorotate dehydrogenase [PMID 10545205].
